A KEGG organism pathway
Organism: Methanobacterium aridiramus (Prokaryotes > Archaea > Methanobacteriota > Methanobacterium)
The steps and any description are KEGG's general ones. This genome's genes are matched to them by orthology.
Only part of this genome's gene assignments is listed here.

Reaction sequence 1 (genes listed for only part of it)
(1) D-Glucose 1-phosphate => dTDP-glucose. dTTP + D-Glucose 1-phosphate <=> Diphosphate + dTDP-glucose (R02328, EC 2.7.7.24). Catalysed by glucose-1-phosphate thymidylyltransferase: rfbA (FGU46_00040).
(2) dTDP-glucose => dTDP-4-oxo-6-deoxy-D-glucose. Reaction R06513.
(3) dTDP-4-oxo-6-deoxy-D-glucose => dTDP-4-dehydro-beta-L-rhamnose. Reaction R06514.
(4) dTDP-4-dehydro-beta-L-rhamnose => dTDP-L-rhamnose. dTDP-L-rhamnose + NADP+ <=> dTDP-4-dehydro-beta-L-rhamnose + NADPH + H+ (R02777, EC 1.1.1.133). Catalysed by dTDP-4-dehydrorhamnose reductase: rfbD (FGU46_09580).

Further reactions
- D-Glucose 1-phosphate <=> CDP-glucose. CTP + D-Glucose 1-phosphate <=> Diphosphate + CDP-glucose (R00956, EC 2.7.7.33). Catalysed by glucose-1-phosphate cytidylyltransferase: rfbF (FGU46_01795).
- CDP-4-dehydro-6-deoxy-D-glucose => CDP-4-dehydro-3,6-dideoxy-D-glucose. CDP-4-dehydro-3,6-dideoxy-D-glucose + NAD+ + H2O <=> CDP-4-dehydro-6-deoxy-D-glucose + NADH + H+ (R03391, EC 1.17.1.1). Catalysed by CDP-4-dehydro-6-deoxyglucose reductase, E1: rfbH (FGU46_01780).
- CDP-4-dehydro-6-deoxy-D-glucose => CDP-4-dehydro-3,6-dideoxy-D-glucose. CDP-4-dehydro-3,6-dideoxy-D-glucose + NADP+ + H2O <=> CDP-4-dehydro-6-deoxy-D-glucose + NADPH + H+ (R03392, EC 1.17.1.1). Catalysed by CDP-4-dehydro-6-deoxyglucose reductase, E1: rfbH.
- UDP-N-acetyl-alpha-D-glucosamine <=> UDP-N-acetyl-D-mannosamine (R00420, EC 5.1.3.14). Catalysed by UDP-N-acetylglucosamine 2-epimerase (non-hydrolysing): FGU46_01625.
- D-Glucose 1-phosphate <=> UDP-glucose. UTP + D-Glucose 1-phosphate <=> Diphosphate + UDP-glucose (R00289, EC 2.7.7.9). Catalysed by UTP--glucose-1-phosphate uridylyltransferase: galU (FGU46_02155).

Name of this pathway: O-Antigen nucleotide sugar biosynthesis - Methanobacterium aridiramus
KEGG pathway mrid00541
Class: Metabolism > Glycan biosynthesis and metabolism

Modules complete in this genome
- dTDP-L-Rha biosynthesis, Glc-1P => dTDP-L-Rha (M00793)
- UDP-ManNAcA biosynthesis, UDP-GlcNAc => UDP-ManNAcA (M01014)
